Lipoprotein biosynthesis (N-acyl transfer) in Falsiruegeria mediterranea M17

Class: Protein modification. Proteins placed by automatic annotation (unreviewed entries).

Member: apolipoprotein N-acyltransferase (EC 2.3.1.269). Genes: lnt (TRM7615_02685, A0A2R8C9W9)
  N-terminal S-1,2-diacyl-sn-glyceryl-L-cysteinyl-[lipoprotein] + a glycerophospholipid = N-acyl-S-1,2-diacyl-sn-glyceryl-L-cysteinyl-[lipoprotein] + a 2-acyl-sn-glycero-3-phospholipid + H(+) [RHEA:48228]
